Methane metabolism - Candidatus Tokpelaia hoelldoblerii
KEGG pathway thd00680
Organism: Candidatus Tokpelaia hoelldoblerii (Prokaryotes > Bacteria > Alphaproteobacteria > Tokpelaia)
Projected from a reference pathway through KEGG orthologs, so not all of it need apply to this organism.
Class: Metabolism > Energy metabolism

Methane is metabolized principally by methanotrophs and methanogens in the global carbon cycle. Methanotrophs consume methane as the only source of carbon, while methanogens produce methane as a metabolic byproduct. Methylotrophs, which are microorganisms that can obtain energy for growth by oxidizing one-carbon compounds, such as methanol and methane, are situated between methanotrophs and methanogens. Methanogens can obtain energy for growth by converting a limited number of substrates to methane under anaerobic conditions. Three types of methanogenic pathways are known: CO2 to methane, methanol to methane, and acetate to methane. Methanogens use 2-mercaptoethanesulfonate (CoM; coenzyme M) as the terminal methyl carrier in methanogenesis and have four enzymes for CoM biosynthesis. Coenzyme B-Coenzyme M heterodisulfide reductase (Hdr), requiring for the final reaction steps of methanogenic pathway, is divided into two types: cytoplasmic HdrABC in most methanogens and membrane-bound HdrED in Methanosarcina species. In methanotrophs and methyltrophs methane is oxidized to form formaldehyde, which is at the diverging point for further oxidation to CO2 for energy source and assimilation for biosynthesis. There are three pathways that convert formaldehyde to C2 or C3 compounds: serine pathway, ribulose monophosphate pathway, and xylulose monophosphate pathway. The first two pathways are found in prokaryotes and the third is found in yeast. As a special case of methylotrophs, various amines can be used as carbon sources in trimethylamine metabolism.

## Serine biosynthesis, glycerate-3P => serine (module M00020, complete in this genome)
(1) 3-Phospho-D-glycerate => 3-Phosphonooxypyruvate. 3-Phospho-D-glycerate + NAD+ <=> 3-Phosphonooxypyruvate + NADH + H+ (R01513, EC 1.1.1.95). Catalysed by D-3-phosphoglycerate dehydrogenase / 2-oxoglutarate reductase: BHV28_02900.
(2) 3-Phosphonooxypyruvate => O-Phospho-L-serine. O-Phospho-L-serine + 2-Oxoglutarate <=> 3-Phosphonooxypyruvate + L-Glutamate (R04173, EC 2.6.1.52). Catalysed by phosphoserine aminotransferase: BHV28_02890.
(3) O-Phospho-L-serine => L-Serine. O-Phospho-L-serine + H2O <=> L-Serine + Orthophosphate (R00582, EC 3.1.3.3). Catalysed by phosphoserine phosphatase: serB (BHV28_12860).

## Formaldehyde assimilation, ribulose monophosphate pathway (module M00345, partly present)
(1) D-Ribulose 5-phosphate + Formaldehyde => D-arabino-Hex-3-ulose 6-phosphate. Reaction R05338. No gene is listed for this step.
(2) D-arabino-Hex-3-ulose 6-phosphate => D-Fructose 6-phosphate. Reaction R05339. No gene is listed for this step.
(3) D-Fructose 6-phosphate => D-Fructose 1,6-bisphosphate. ATP + D-Fructose 6-phosphate <=> ADP + D-Fructose 1,6-bisphosphate (R00756, EC 2.7.1.11). Catalysed by 6-phosphofructokinase 2: BHV28_08180.
(4) D-Fructose 1,6-bisphosphate <=> D-Glyceraldehyde 3-phosphate. D-Fructose 1,6-bisphosphate <=> Glycerone phosphate + D-Glyceraldehyde 3-phosphate (R01068, EC 4.1.2.13). Catalysed by fructose-bisphosphate aldolase, class I: BHV28_02680; fructose-bisphosphate aldolase, class II: BHV28_15410.

## Further reactions
Glycine => L-Serine. 5,10-Methylenetetrahydrofolate + Glycine + H2O <=> Tetrahydrofolate + L-Serine (R00945, EC 2.1.2.1). Catalysed by glycine hydroxymethyltransferase: glyA (BHV28_07700).
D-Glycerate => 2-Phospho-D-glycerate. D-Glycerate + ATP <=> 2-Phospho-D-glycerate + ADP (R08572, EC 2.7.1.165). Catalysed by glycerate 2-kinase: BHV28_04920.
2-Phospho-D-glycerate <=> Phosphoenolpyruvate. 2-Phospho-D-glycerate <=> Phosphoenolpyruvate + H2O (R00658, EC 4.2.1.11). Catalysed by enolase 1/2/3: eno (BHV28_06640).
Oxaloacetate => (S)-Malate. (S)-Malate + NAD+ <=> Oxaloacetate + NADH + H+ (R00342, EC 1.1.1.37). Catalysed by malate dehydrogenase: mdh (BHV28_17220).
(2R)-3-Sulfolactate => 3-Sulfopyruvate. (2R)-3-Sulfolactate + NAD+ <=> 3-Sulfopyruvate + NADH + H+ (R07136, EC 1.1.1.37). Catalysed by malate dehydrogenase: mdh.
D-Fructose 1,6-bisphosphate => D-Fructose 6-phosphate. D-Fructose 1,6-bisphosphate + H2O <=> D-Fructose 6-phosphate + Orthophosphate (R00762, EC 3.1.3.11). Catalysed by fructose-1,6-bisphosphatase II / sedoheptulose-1,7-bisphosphatase: BHV28_09050.
L-Serine => 5,10-Methylenetetrahydromethanopterin. L-Serine + 5,6,7,8-Tetrahydromethanopterin <=> 5,10-Methylenetetrahydromethanopterin + Glycine + H2O (R09099, EC 2.1.2.1). Catalysed by glycine hydroxymethyltransferase: glyA.
2-Phospho-D-glycerate <=> 3-Phospho-D-glycerate (R01518, EC 5.4.2.11). Catalysed by 2,3-bisphosphoglycerate-dependent phosphoglycerate mutase: gpmA (BHV28_10350).
S-(Hydroxymethyl)glutathione => S-Formylglutathione. S-(Hydroxymethyl)glutathione + NAD+ <=> S-Formylglutathione + NADH + H+ (R06983, EC 1.1.1.284). Catalysed by S-(hydroxymethyl)glutathione dehydrogenase / alcohol dehydrogenase: BHV28_06430.

## Modules complete in this genome
Serine biosynthesis, glycerate-3P => serine (M00020)
